Phospholipid metabolism in Fusobacterium hominis

Class: Lipid metabolism. Proteins placed by automatic annotation (unreviewed entries).

Member: acyl phosphate:glycerol-3-phosphate acyltransferase (EC 2.3.1.275). Genes: plsY (H9Q81_01810, A0A7G9GXS1)
  an acyl phosphate + sn-glycerol 3-phosphate = a 1-acyl-sn-glycero-3-phosphate + phosphate [RHEA:34075]
Member: phosphate acyltransferase (EC 2.3.1.274). Genes: plsX (H9Q81_05895, A0A7G9GUP0)
  a fatty acyl-[ACP] + phosphate = an acyl phosphate + holo-[ACP] [RHEA:42292]
